Protoheme biosynthesis in Polynucleobacter meluiroseus

Class: Porphyrin-containing compound metabolism. Proteins placed by automatic annotation (unreviewed entries).

Sub-pathway: protoheme from protoporphyrin-IX
Step 1 of 1: protoporphyrin ferrochelatase (EC 4.98.1.1); coproporphyrin ferrochelatase (EC 4.99.1.9). Genes: hemH (SAMN06295945_0289, A0A240DZC9)
  heme b + 2 H(+) = protoporphyrin IX + Fe(2+) [RHEA:22584]
  Fe-coproporphyrin III + 2 H(+) = coproporphyrin III + Fe(2+) [RHEA:49572]
